Organism: Arabidopsis thaliana
Source: MapMan bin assignment (MapMan store resource 532)

Genes assigned to this bin (2):
- PDH-E1 BETA (pyruvate dehydrogenase E1 beta)
- AT2G34590 (Transketolase family protein)

MapMan bin: Lipid metabolism > fatty acid metabolism > acetyl-CoA generation > plastidial pyruvate dehydrogenase complex > E1 pyruvate dehydrogenase subcomplex > subunit beta
Identifier: 5.1.2.2.1.2
Parent bin: Lipid metabolism > fatty acid metabolism > acetyl-CoA generation > plastidial pyruvate dehydrogenase complex > E1 pyruvate dehydrogenase subcomplex
